# BnaA08g02650D targets

Organism: Brassica napus
Source: PlantRegMap
Method: promoter motif matches that lie in conserved elements or pass the FunTFBS conservation filter

Targets with a functional binding site (FunTFBS) (1535):
BnaC03g76150D, BnaA10g04270D, BnaA04g10360D, BnaA10g14260D, BnaC05g00950D, BnaC09g06260D, BnaA02g22920D, BnaC03g48230D, BnaA08g31390D, BnaCnng24320D, BnaC08g27510D, BnaCnng10630D, BnaA03g54320D, BnaA03g21800D, BnaA04g16170D, BnaCnng43920D, BnaC09g32820D, BnaA03g38770D, BnaC06g40350D, BnaC07g14810D, BnaC08g09580D, BnaA01g01260D, BnaC09g11040D, BnaA10g14540D, BnaC03g04580D,
BNAC08G40450D, BnaC05g12010D, BnaCnng37450D, BnaC04g39020D, BNAC04G30030D, BnaC08g26280D, BnaC01g04620D, BnaC05g19780D, BnaA07g22350D, BnaA06g15270D, BnaC03g54410D, BnaA07g11220D, BnaC04g32680D, BnaC02g08980D, BnaC07g35060D, BnaA07g22650D, BnaA07g03410D, BnaA03g51500D, BnaA05g17650D, BnaA01g05140D, BnaC04g45220D, BnaCnng77370D, BnaC08g04050D, BnaA03g47690D, BnaC01g44610D,
BnaC05g38050D, BnaAnng39880D, BnaA10g03940D, BnaA07g12340D, BnaC03g55150D, BnaCnng28020D, BnaCnng71840D, BnaA09g08780D, BnaC09g15520D, BnaC07g39420D, BnaC03g45200D, BnaA09g52850D, BnaC05g25330D, BnaC06g17240D, BnaA02g34320D, BnaC03g10850D, BnaA02g16690D, BnaC07g30450D, BnaC03g08330D, BnaC04g45580D, BnaA08g04000D, BnaC08g35580D, BnaC07g26590D, BnaC05g12110D, BnaCnng64660D,
BnaA06g16420D, BnaC09g18860D, BnaC03g38620D, BnaC03g09040D, BnaC02g21780D, BnaA05g03140D, BnaC06g38730D, BnaC06g18470D, BnaC02g22130D, BnaC02g14280D, BnaAnng40690D, BnaA05g02850D, BnaC08g31010D, BnaC01g39390D, BnaA02g31500D, BnaC09g13420D, BnaC08g31740D, BnaC07g20290D, BnaA09g13450D, BnaA06g07860D, BnaC07g50700D, BnaA06g00290D, BnaA04g29210D, BnaA02g22180D, BnaA09g42270D,
BnaC04g22050D, BnaC03g43980D, BnaA05g10070D, BnaC01g38550D, BnaA08g31380D, BnaC07g17450D, BnaA09g01260D, BnaC05g44300D, BnaA01g18630D, BnaA08g23230D, BNAC04G50640D, BnaC01g12470D, BNAA08G27180D, BnaC07g02860D, BNACNNG56140D, BnaA08g17940D, BnaCnng40360D, BnaA09g21040D, BnaA09g18950D, BnaC06g09600D, BnaC03g71990D, BnaA05g13840D, BnaC02g03840D, BnaA02g13210D, BnaA01g29650D,
BnaCnng47670D, BnaA03g52410D, BnaA05g00280D, BnaCnng33780D, BnaCnng52560D, BnaC02g02930D, BnaC01g23120D, BnaC03g26970D, BnaA05g15400D, BnaA05g10530D, BnaC03g38090D, BnaC05g49820D, BnaC09g11960D, BnaA09g14910D, BnaC05g45010D, BnaC05g12120D, BnaC01g41230D, BnaA01g33270D, BnaA06g21360D, BnaA09g21540D, BnaA01g09570D, BnaA04g18210D, BNACNNG20370D, BnaA09g44670D, BnaA08g22190D,
BnaA03g35170D, BnaA06g15350D, BnaC01g01330D, BnaCnng36400D, BnaA01g19330D, BnaC07g35950D, BnaC01g04980D, BnaC05g05320D, BnaC03g07590D, BnaC02g35270D, BnaC02g23160D, BnaC01g02660D, BnaC04g36280D, BnaC09g50490D, BnaCnng39420D, BnaA03g38590D, BnaA09g19160D, BnaC07g07730D, BnaA05g04470D, BnaC07g09420D, BnaC04g52650D, BnaA02g28830D, BnaA09g42060D, BnaA03g00350D, BnaC05g23730D,
BnaA02g26770D, BnaC09g06250D, BnaC02g13460D, BNAC07G50640D, BnaA03g18480D, BnaA05g33260D, BnaC04g33360D, BnaA03g39240D, BnaC02g11240D, BNAC08G18840D, BnaA09g55620D, BnaA06g00730D, BnaA09g36650D, BnaCnng31880D, BnaC05g03940D, BnaC09g09010D, BnaCnng05370D, BnaC06g28700D, BnaC06g16630D, BnaC03g32980D, BnaC09g33230D, BnaA03g16760D, BnaC04g40960D, BnaA10g13780D, BnaC06g39410D,
BnaA01g14490D, BnaCnng19210D, BnaA02g15390D, BnaC02g42340D, BnaA10g14870D, BnaA01g37110D, BnaA09g34610D, BnaC03g78020D, BnaC02g11110D, BNAC09G45130D, BnaC05g50470D, BnaA09g26290D, BnaC08g45710D, BnaA04g17320D, BnaA05g09640D, BnaA01g09210D, BnaA05g15480D, BNAA07G36570D, BNAA07G21870D, BnaA06g34530D, BnaA08g06870D, BnaC09g07660D, BnaA01g23560D, BnaC05g03840D, BnaA06g15750D,
BnaA08g19950D, BNAC05G35550D, BnaA05g35790D, BnaC08g23870D, BnaC03g15710D, BnaC05g15960D, BnaA09g15370D, BnaC03g64290D, BnaAnng06990D, BnaC01g37110D, BnaC08g34950D, BnaC08g35560D, BnaA03g18880D, BnaCnng49560D, BnaCnng25240D, BnaA09g34430D, BnaA05g21150D, BnaCnng61760D, BnaC07g36930D, BnaA06g03740D, BnaC05g00400D, BnaA02g34070D, BnaC04g41630D, BnaA08g19170D, BnaC05g46350D,
BnaC07g20740D, BnaC05g37740D, BnaC06g26510D, BnaC03g48940D, BnaA07g13130D, BnaC08g43070D, BnaC03g10210D, BnaC02g13770D, BnaA02g24100D, BnaA03g20420D, BnaAnng22960D, BnaC09g09050D, BnaC06g31400D, BnaC04g12220D, BnaA09g00820D, BnaC04g17560D, BnaA09g48500D, BnaA03g43140D, BnaC03g22390D, BnaCnng32830D, BnaA05g31300D, BnaC05g13590D, BnaA05g03020D, BnaC08g34730D, BnaA09g33680D,
BnaC05g21320D, BnaAnng01150D, BnaA09g11880D, BnaC04g00060D, BnaA08g29820D, BnaA04g11040D, BNAC04G09020D, BnaC03g01780D, BnaA08g06290D, BnaC05g31280D, BnaA04g13000D, BnaA02g06380D, BnaC02g02250D, BnaA05g16130D, BnaA02g21230D, BnaC04g06320D, BnaCnng01320D, BnaCnng19150D, BnaA05g32240D, BnaC08g30910D, BnaC07g43000D, BnaC05g40170D, BnaA04g07250D, BnaA03g43760D, BnaC05g43610D,
BnaC02g34170D, BnaA02g26250D, BnaA07g34030D, BnaC03g14040D, BnaC03g33460D, BnaA03g13170D, BnaC06g30720D, BnaA03g53980D, BnaC03g19080D, BnaC02g02030D, BnaA07g03880D, BnaC02g19730D, BnaC08g37510D, BnaC02g32480D, BnaA08g22040D, BnaC05g14920D, BnaA05g31040D, BnaC02g11090D, BnaC04g37090D, BnaA09g02340D, BnaA10g15000D, BnaA10g24780D, BnaC08g23310D, BnaC05g19410D, BNAC03G43110D,
BnaA03g46420D, BnaA03g13180D, BnaC07g35390D, BnaAnng00670D, BnaC08g02370D, BnaA08g17490D, BnaC04g52270D, BnaA09g17560D, BnaC08g08130D, BnaA08g04030D, BnaC09g10010D, BnaA01g29090D, BnaA06g23730D, BnaC01g37840D, BnaA06g09340D, BnaC09g01380D, BnaC09g48420D, BnaC01g25870D, BnaC06g39330D, BnaC02g29050D, BnaA10g19050D, BnaC02g16390D, BnaC02g00890D, BnaA04g20460D, BnaC03g25810D,
BnaC05g33290D, BnaC02g04460D, BnaAnng10090D, BnaA07g34790D, BnaC03g04470D, BnaC06g34980D, BnaAnng17260D, BnaC05g50230D, BnaC01g23160D, BnaC03g24230D, BnaA05g03640D, BnaCnng74900D, BnaA07g17480D, BnaA05g27750D, BnaC03g35880D, BnaC06g30750D, BnaC06g06840D, BnaA04g00630D, BnaC01g14400D, BnaC06g00760D, BnaA06g38620D, BnaA07g36260D, BnaC04g39280D, BnaA09g00550D, BnaC07g21460D,
BnaA01g18740D, BnaCnng41250D, BnaCnng23070D, BnaA05g31770D, BnaA09g05620D, BnaCnng49420D, BnaA05g23860D, BnaC07g05020D, BnaA10g23820D, BnaA03g27600D, BnaC04g28950D, BnaCnng30860D, BnaC08g39500D, BnaC05g44680D, BnaC05g19770D, BnaC03g47840D, BnaA03g43640D, BnaA06g15900D, BnaC02g34520D, BnaC07g45770D, BnaC05g31340D, BnaA07g17740D, BnaC03g01150D, BnaC03g00930D, BnaA03g21870D,
BnaC08g36360D, BnaA08g01700D, BnaCnng31400D, BnaC04g24260D, BnaA06g04800D, BnaA03g20010D, BnaA09g29730D, BnaA02g31830D, BnaA03g12050D, BnaA03g40300D, BnaA03g49410D, BnaCnng51730D, BnaA06g04210D, BnaA05g24820D, BnaC05g03860D, BnaA09g55190D, BnaA09g41330D, BnaA05g24520D, BnaA09g27900D, BnaC05g15970D, BnaC08g04990D, BnaAnng32520D, BnaC04g26520D, BnaC01g04330D, BnaC04g18790D,
BnaA07g13390D, BnaC07g38760D, BnaC05g15750D, BnaA09g36640D, BnaA03g31790D, BnaA03g51210D, BnaA01g17510D, BnaC02g08800D, BnaC07g07580D, BnaA09g13810D, BnaA09g07720D, BnaC03g72150D, BnaC02g05610D, BnaC07g44090D, BnaA03g45320D, BNAC08G10120D, BnaC06g11330D, BnaCnng58280D, BnaC07g32610D, BnaC03g34220D, BnaA09g31360D, BnaC05g49850D, BnaCnng30440D, BnaC04g44890D, BnaA06g11720D,
BnaCnng33750D, BnaC01g15280D, BnaA09g47750D, BnaC03g36710D, BnaA07g12480D, BnaC07g42210D, BnaC07g02320D, BnaA02g19490D, BnaA05g12200D, BnaC04g04000D, BnaA01g34460D, BnaC04g44800D, BnaC07g30700D, BnaA03g06500D, BnaC09g16940D, BNAC05G12860D, BnaA07g14910D, BnaC02g02160D, BnaC05g42640D, BnaC03g20970D, BnaA10g17130D, BnaC04g16840D, BnaC06g13090D, BnaC05g20580D, BnaC05g10850D,
BnaC06g09920D, BnaA01g19190D, BNAC05G25220D, BnaC01g06350D, BnaC06g27800D, BnaC03g26280D, BnaA09g20570D, BnaC08g00150D, BnaA05g03670D, BnaC08g11890D, BnaC04g03420D, BnaA07g24970D, BnaC03g01790D, BnaC02g18860D, BnaA06g09190D, BnaA08g00970D, BnaA07g06310D, BnaC08g27240D, BnaC04g24550D, BnaA10g15950D, BnaC05g45030D, BnaC03g53020D, BnaCnng30580D, BnaC02g36260D, BnaA09g10130D,
BnaCnng09840D, BnaA09g10180D, BnaCnng26260D, BnaCnng08240D, BnaA06g38780D, BnaA02g22680D, BnaA09g48970D, BnaC01g43130D, BnaAnng22220D, BnaCnng66730D, BnaC03g74220D, BnaC03g21660D, BnaAnng11550D, BnaC04g33980D, BnaC04g11510D, BnaC03g19570D, BnaC04g19980D, BnaUnng02690D, BnaA07g29530D, BnaA01g06690D, BnaA06g01140D, BnaA07g23040D, BNAC06G08870D, BnaC02g11210D, BnaA06g12380D,
BnaC08g32310D, BnaC03g35480D, BnaCnng09360D, BnaC04g07900D, BnaC02g07300D, BnaCnng58300D, BnaC07g51210D, BnaC05g36290D, BnaAnng07110D, BnaC06g23390D, BnaA07g15340D, BnaA01g02180D, BnaA03g43530D, BnaC09g50620D, BnaC05g37910D, BnaA03g49160D, BnaC01g44580D, BnaA09g23940D, BnaAnng13890D, BnaC01g03530D, BnaC05g13940D, BnaA03g22040D, BnaA06g25400D, BnaAnng21210D, BnaC09g34010D,
BnaA05g07370D, BnaA09g31620D, BnaC07g37300D, BnaA01g02880D, BnaC03g10580D, BnaA10g08080D, BnaC06g14430D, BnaA04g25290D, BnaA06g06720D, BnaA08g03890D, BnaA09g30200D, BnaC03g48850D, BnaA03g29110D, BnaA10g19400D, BnaC06g39160D, BnaC01g00990D, BnaAnng32240D, BnaA05g00730D, BnaA01g22360D, BnaA02g07630D, BnaC09g28380D, BnaAnng09660D, BnaC05g49860D, BnaA03g02210D, BnaA02g32390D,
BnaA03g07190D, BnaC06g21780D, BnaC07g19390D, BnaC04g03580D, BnaC08g05560D, BnaC05g47500D, BnaA06g12370D, BNAA07G06810D, BnaC03g20120D, BnaC04g48720D, BnaC08g09570D, BnaC05g01930D, BnaCnng39360D, BnaC08g15630D, BnaA05g12750D, BnaAnng05210D, BnaA01g05090D, BnaC02g40810D, BnaC05g45020D, BnaA10g06430D, BnaC07g44730D, BnaAnng16220D, BnaA04g21050D, BnaA09g47390D, BnaA05g29090D,
BnaCnng22420D, BnaC01g39260D, BnaA04g13990D, BnaA05g17210D, BnaCnng48080D, BnaA03g04770D, BnaC04g31310D, BnaA10g20930D, BnaA03g28850D, BnaC06g37710D, BnaC03g12080D, BnaA09g05120D, BnaA07g36590D, BnaC07g23430D, BnaC09g30090D, BnaA09g10160D, BnaC06g37390D, BnaC04g26040D, BnaC02g31850D, BnaA03g14110D, BnaC03g17100D, BnaA09g45140D, BnaC03g61470D, BnaA09g16270D, BnaC09g32320D,
BnaA06g21140D, BnaC04g34600D, BnaA09g26000D, BnaA06g30750D, BnaC01g02890D, BnaA10g22310D, BnaC06g22700D, BnaC06g18540D, BnaA01g01620D, BnaA09g19990D, BnaA05g06870D, BnaA03g40230D, BnaA09g24180D, BnaA03g03250D, BnaC05g15320D, BnaA03g26110D, BnaC06g39650D, BnaA01g27570D, BNAC07G39940D, BnaCnng01980D, BnaC07g19860D, BnaCnng40610D, BnaC01g03670D, BnaC07g33380D, BnaA08g27370D,
BnaUnng01830D, BnaC09g04980D, BnaA06g38200D, BnaA02g21180D, BnaC03g44210D, BnaA05g09390D, BnaA01g04980D, BnaA01g30440D, BnaA09g03950D, BnaA01g27120D, BnaC04g54420D, BnaC08g40520D, BNAC03G40300D, BnaC07g45830D, BnaC07g25480D, BnaC05g10580D, BnaA09g10720D, BnaC09g25470D, BnaA05g30040D, BnaA03g42280D, BnaAnng41620D, BnaA03g29230D, BnaA04g08790D, BnaA06g29780D, BnaCnng26850D,
BnaA10g25810D, BnaC01g10310D, BnaA08g15100D, BnaA03g31370D, BnaC08g40440D, BnaA02g32300D, BnaA04g25280D, BNAC05G51780D, BnaA01g18040D, BnaA10g15760D, BnaC05g17550D, BnaA07g18380D, BnaA03g00750D, BnaC07g47600D, BnaC03g14030D, BnaC02g16610D, BnaC03g07750D, BnaC08g19150D, BnaC04g40860D, BnaA10g30510D, BnaA02g26610D, BnaA03g00840D, BnaA04g16780D, BnaC05g30030D, BnaAnng15170D,
BnaC02g34330D, BnaA05g15870D, BnaC09g10430D, BnaA02g12090D, BnaA03g15700D, BnaC01g34310D, BnaCnng32930D, BnaA09g25940D, BnaA09g56450D, BnaC01g27570D, BnaAnng14700D, BnaC05g46740D, BnaC09g27500D, BnaAnng06610D, BnaCnng23280D, BnaA08g00690D, BnaC02g14490D, BnaA03g42050D, BnaA01g28660D, BnaC09g49670D, BnaC09g37810D, BnaA07g06330D, BnaC04g25450D, BnaA07g05170D, BnaC01g28690D,
BnaA06g07700D, BnaC05g19650D, BnaC01g26480D, BnaC07g04630D, BnaC08g29910D, BnaC03g37780D, BnaC04g25840D, BnaC07g43180D, BnaC04g38660D, BnaA03g41060D, BnaC03g15520D, BnaC04g38210D, BnaC09g44310D, BnaCnng57190D, BnaC06g36420D, BnaC06g22440D, BnaA05g03660D, BnaA04g02020D, BnaC09g26480D, BnaC02g32820D, BnaC04g43910D, BnaA10g14850D, BnaC01g34160D, BnaA06g14620D, BnaC05g15980D,
BnaA09g40030D, BnaCnng30590D, BnaA02g05230D, BnaC02g13150D, BnaA10g22050D, BnaA06g19560D, BnaC07g15910D, BnaCnng20090D, BNAC05G21010D, BnaC04g08150D, BnaC08g28370D, BnaC08g43210D, BNAA03G13370D, BnaC02g08270D, BnaC08g26360D, BnaA05g35350D, BnaC05g19290D, BnaA06g15540D, BNAC06G25720D, BnaC09g53390D, BnaA08g24510D, BnaA03g15410D, BnaA04g27380D, BnaA07g34040D, BnaC03g41950D,
BNAA10G24570D, BnaC03g27380D, BnaA04g19980D, BnaC06g37090D, BnaA03g02480D, BNAA09G46450D, BnaC03g08620D, BnaCnng36220D, BnaC01g35440D, BnaA03g21160D, BnaC02g11000D, BnaC05g39690D, BnaA07g10870D, BnaA03g22480D, BnaA03g24420D, BnaA10g14520D, BnaC06g16100D, BnaA03g14590D, BnaA02g31360D, BnaC08g23600D, BnaC08g17570D, BnaC03g66110D, BnaC07g09290D, BnaC09g22940D, BnaC09g33860D,
BnaC03g28770D, BnaA07g14030D, BnaC09g00790D, BnaC07g28710D, BnaA03g22490D, BnaA10g14060D, BnaA09g19830D, BnaC08g37860D, BNACNNG61080D, BnaCnng30540D, BnaC08g15640D, BnaC08g26370D, BnaC07g19420D, BnaA04g23940D, BnaA06g00400D, BnaC01g07960D, BnaA03g59180D, BNAC02G36680D, BnaA09g15360D, BnaC05g20540D, BnaA09g43640D, BnaC05g38290D, BnaA02g16630D, BnaC01g05220D, BnaA08g19850D,
BnaC02g13590D, BnaA10g11930D, BnaA10g08530D, BnaC01g34570D, BnaC02g04790D, BNAA02G28660D, BnaA08g23040D, BnaCnng40500D, BnaC08g10520D, BnaCnng43800D, BnaC09g46790D, BnaA06g12590D, BnaC05g31130D, BNAC09G24810D, BnaC09g21690D, BnaC09g10510D, BnaC04g25420D, BnaC03g04150D, BnaC04g28360D, BnaC05g24040D, BnaC04g25200D, BnaC03g57900D, BNACNNG64930D, BnaA05g33320D, BnaC02g39880D,
BnaC01g38160D, BnaA02g15910D, BnaA01g08530D, BnaC06g19380D, BnaC04g48090D, BnaC04g07420D, BnaA02g20850D, BnaC04g33960D, BnaA01g11870D, BnaC06g04810D, BnaA08g23900D, BnaCnng30090D, BnaC09g20180D, BnaC08g23520D, BNAA09G29050D, BnaAnng38750D, BnaC02g28570D, BnaA03g09130D, BnaCnng00840D, BnaA05g24770D, BnaCnng43500D, BnaC06g41840D, BnaA06g01160D, BnaA02g11830D, BnaA02g25770D,
BnaC09g12460D, BnaUnng00300D, BnaC07g27740D, BnaA05g05000D, BnaC08g28300D, BnaC08g02890D, BnaA08g30970D, BnaA01g12720D, BnaC01g28110D, BnaC01g40200D, BnaA07g15980D, BnaA01g14710D, BnaA03g07410D, BnaC03g32690D, BnaC09g02260D, BnaA10g10500D, BnaCnng19770D, BnaAnng25990D, BnaC03g27370D, BnaC01g17620D, BnaCnng07970D, BnaC01g38670D, BnaA06g37090D, BnaA09g24260D, BnaA03g24710D,
BnaC02g28240D, BnaA04g13900D, BnaC01g01910D, BnaC05g01880D, BnaCnng33220D, BnaAnng05250D, BNAC04G02080D, BnaA05g24780D, BNAA02G30940D, BnaC06g39990D, BnaA01g08700D, BnaC08g30840D, BnaCnng74070D, BnaA05g19060D, BnaC03g63590D, BnaA03g56700D, BnaC08g13110D, BnaC01g18910D, BnaA08g26570D, BnaC06g06950D, BnaA10g21090D, BnaCnng69370D, BnaC06g35990D, BnaC07g01070D, BnaA02g20590D,
BnaA04g15150D, BnaC05g12670D, BnaC09g11950D, BnaA01g12320D, BnaC01g02610D, BnaC02g14270D, BnaC05g30420D, BnaAnng27130D, BnaA08g14340D, BnaA02g04430D, BnaCnng12350D, BnaA10g00320D, BnaCnng06230D, BnaA10g06740D, BnaA09g40880D, BnaA03g13330D, BnaA01g10410D, BnaC03g78000D, BnaC05g25600D, BnaA03g32200D, BnaA06g05850D, BnaA06g38180D, BnaA06g17890D, BnaA10g13460D, BNAC04G44760D,
BnaA10g16960D, BnaA06g12500D, BnaC02g44970D, BnaC08g38540D, BnaA05g18820D, BnaA06g08790D, BnaA09g23060D, BnaA07g10420D, BnaCnng51200D, BnaA07g06510D, BnaA10g21040D, BnaC07g18200D, BnaA09g14200D, BnaA08g23050D, BnaA01g33360D, BnaC08g18460D, BnaC02g02410D, BnaA04g13370D, BnaC04g46240D, BnaC05g14060D, BnaA07g24470D, BnaA03g00020D, BnaA01g16830D, BnaC08g33330D, BnaA09g54930D,
BnaC04g54410D, BnaC01g06020D, BnaC01g32770D, BNAA03G35990D, BnaA03g27180D, BnaC08g33860D, BnaC02g03470D, BnaA05g35150D, BnaA09g51830D, BnaC09g16330D, BnaA09g55360D, BnaC08g26560D, BnaA02g36960D, BnaC01g12810D, BnaC04g52600D, BnaAnng27690D, BnaC05g51100D, BNAA09G23210D, BnaA07g20800D, BnaA03g37960D, BnaC02g46630D, BnaC07g50380D, BnaC03g29720D, BnaC06g37460D, BnaA06g20170D,
BnaC03g17800D, BnaC04g20910D, BnaA05g33280D, BnaC09g47530D, BnaC07g20620D, BnaC06g16610D, BnaA05g00640D, BnaA03g44540D, BnaC03g66810D, BnaC03g61440D, BnaC01g21550D, BnaA01g36570D, BnaC04g27460D, BnaC01g08920D, BnaA08g18950D, BnaA09g35260D, BnaA05g16640D, BnaA10g05250D, BnaA05g03460D, BnaA10g12460D, BnaA03g14260D, BnaC05g44150D, BnaCnng50070D, BnaC05g41930D, BnaC06g25730D,
BnaC01g39300D, BnaA07g08410D, BnaA02g04240D, BnaA01g09430D, BnaA08g15140D, BnaC09g39730D, BnaC03g73610D, BnaA01g08330D, BnaC08g49400D, BnaA08g08110D, BnaA01g18460D, BnaC03g49700D, BnaCnng28210D, BnaC04g11090D, BnaA09g17470D, BnaCnng71200D, BnaA07g11630D, BnaC02g48220D, BnaCnng14600D, BnaC03g49860D, BnaCnng51090D, BnaC06g33570D, BnaAnng17860D, BnaC03g73390D, BnaC08g29560D,
BnaC06g04170D, BnaC06g28800D, BnaC05g30730D, BnaA07g29600D, BnaC08g40510D, BnaC09g37710D, BnaC03g30840D, BnaC03g70660D, BnaCnng67920D, BnaCnng40780D, BnaA04g25460D, BnaCnng35700D, BnaC07g23600D, BnaC05g36140D, BnaC03g45630D, BnaCnng62510D, BnaA09g41640D, BnaC09g47070D, BnaCnng04380D, BnaA07g12110D, BnaC05g41040D, BnaAnng18040D, BnaC06g15760D, BnaA02g27670D, BnaC03g45710D,
BnaC06g01610D, BnaC04g38130D, BnaA06g26170D, BnaC04g48400D, BnaA03g36380D, BnaA01g04630D, BnaC05g51900D, BnaA02g18750D, BnaC03g39460D, BnaC08g26920D, BnaCnng08820D, BNAC02G48230D, BnaA05g11410D, BnaA10g14550D, BnaC01g19020D, BnaC03g18210D, BnaC06g06460D, BnaC02g00520D, BnaAnng25400D, BnaC07g46530D, BnaA01g01560D, BnaCnng73190D, BnaC02g29570D, BnaA09g08450D, BnaC02g07480D,
BnaAnng29470D, BnaC03g44200D, BnaA04g08100D, BnaA07g09320D, BnaA08g10010D, BnaA05g26940D, BnaC04g22100D, BnaC05g04990D, BnaA07g27580D, BnaA05g19800D, BnaA05g32000D, BnaC02g15670D, BnaC05g15330D, BnaA08g21340D, BnaC08g39020D, BnaA03g34000D, BNAA04G07130D, BnaA08g18450D, BnaAnng04870D, BnaC03g61300D, BnaA07g00500D, BnaC09g20700D, BnaA07g18230D, BnaA05g04950D, BnaA03g08410D,
BNAC06G05840D, BnaC06g43730D, BnaC02g14050D, BnaAnng14520D, BnaC04g52630D, BnaC01g36500D, BnaA10g07940D, BnaA07g30480D, BnaC03g22620D, BnaC04g37520D, BnaCnng53550D, BnaC02g22770D, BnaC02g47560D, BnaC05g22890D, BnaA07g38170D, BnaC03g76710D, BnaC05g24220D, BnaC04g24640D, BnaCnng70370D, BnaA10g29820D, BnaC07g12900D, BnaC07g13790D, BnaA02g21050D, BnaA09g41690D, BnaC03g10950D,
BnaA01g37370D, BnaC03g07950D, BnaC01g13360D, BnaC03g24830D, BnaA05g21030D, BnaC08g33610D, BnaC05g08850D, BnaA01g31560D, BnaA02g18890D, BnaA10g13190D, BnaA10g05790D, BnaC09g33610D, BnaA05g14860D, BnaA01g20020D, BnaC03g71890D, BnaC05g30720D, BnaA06g31300D, BnaC04g43400D, BnaA02g36250D, BnaC05g49500D, BnaA03g11320D, BnaA06g30550D, BnaC08g19500D, BnaA03g52800D, BnaA03g31480D,
BnaA06g01960D, BnaA10g07910D, BnaC03g43750D, BnaA09g41020D, BNAA09G23380D, BnaC04g10290D, BnaA06g40210D, BnaC01g38530D, BnaC02g21410D, BnaC03g25100D, BnaC02g43580D, BnaC04g54120D, BnaC03g49210D, BnaCnng27470D, BnaC03g49710D, BnaA04g08570D, BnaC07g18840D, BnaA01g08730D, BnaC04g23330D, BnaC09g33090D, BnaA02g10290D, BnaC01g00470D, BnaCnng51140D, BnaC08g41150D, BnaA09g05610D,
BnaA01g19740D, BnaC03g05740D, BnaA07g31210D, BnaC08g48060D, BnaC02g01400D, BnaA02g32120D, BnaA10g21800D, BnaC06g10720D, BnaA10g10900D, BnaC07g02850D, BnaC09g40660D, BnaC09g34760D, BnaCnng65350D, BnaC03g06320D, BnaA03g11670D, BnaC06g34280D, BnaA07g17040D, BnaC05g36920D, BnaC02g30450D, BnaC05g21390D, BnaC03g10290D, BnaC09g33080D, BnaC09g38370D, BnaA10g19510D, BnaA02g17670D,
BnaAnng10120D, BNAC01G13780D, BnaAnng05870D, BnaCnng42660D, BnaC08g24460D, BnaA03g51490D, BnaC09g47920D, BnaAnng31180D, BnaC01g12120D, BnaA10g13560D, BnaA08g05750D, BnaA03g30140D, BnaA08g04550D, BnaC03g07760D, BnaC09g51740D, BnaC09g12920D, BnaA06g10350D, BnaA08g30230D, BnaA06g34340D, BnaC05g00240D, BnaA09g54940D, BnaC03g27260D, BnaCnng37160D, BnaA07g28880D, BnaAnng35170D,
BnaA06g30440D, BnaA06g31360D, BnaC03g72330D, BnaC07g46280D, BnaA03g57990D, BnaA03g51840D, BnaA08g11910D, BnaAnng15300D, BnaUnng02680D, BnaC08g28380D, BnaC03g21750D, BnaC02g19700D, BnaC04g17000D, BnaA03g59300D, BnaA06g06040D, BnaA07g17470D, BnaAnng31760D, BnaC03g24820D, BnaA02g16080D, BnaC07g07910D, BnaA07g33030D, BnaA02g20040D, BnaC02g29860D, BnaA01g02210D, BnaA06g25090D,
BnaA02g13130D, BnaA05g30180D, BnaC04g36330D, BnaC03g58560D, BnaC08g27270D, BnaC07g11340D, BnaA06g27050D, BnaA07g16920D, BnaC07g05100D, BnaA02g12580D, BnaC05g03750D, BnaC01g12340D, BNAC07G42880D, BnaC03g16960D, BnaC08g47010D, BnaC08g38970D, BnaC06g05810D, BnaA01g30880D, BnaA06g38770D, BnaA03g53110D, BnaA04g22210D, BnaC02g35240D, BnaC03g32410D, BnaA07g09250D, BnaC08g13680D,
BnaC03g36580D, BnaC03g03770D, BnaC07g27040D, BnaA06g07220D, BnaAnng20150D, BnaA09g11610D, BnaC03g73630D, BnaC06g21070D, BnaA04g01790D, BnaA02g36320D, BnaC07g39010D, BnaC08g48850D, BnaA06g25410D, BnaC05g24910D, BnaC03g16850D, BnaC09g27380D, BnaA09g42470D, BnaA07g35110D, BnaC09g45450D, BnaA10g00310D, BnaAnng26790D, BnaA05g24490D, BnaA08g05720D, BnaC05g33840D, BnaC04g46320D,
BnaC05g18600D, BnaA08g25010D, BnaA09g48240D, BnaC01g16820D, BnaC03g77120D, BnaC06g41120D, BnaC06g08320D, BnaA03g16990D, BnaA10g07780D, BnaC08g14860D, BnaC02g10660D, BnaA07g08260D, BnaC02g33360D, BnaA03g52560D, BnaA10g26220D, BnaC04g05400D, BnaC01g04440D, BnaCnng57230D, BnaA03g37500D, BnaC05g46980D, BnaC06g13850D, BnaAnng27140D, BnaC07g39810D, BnaC05g24100D, BnaC05g09390D,
BnaC03g10080D, BnaA02g30110D, BnaC03g07080D, BnaC05g10510D, BnaC02g32660D, BnaA03g00360D, BnaA01g37360D, BnaA02g21800D, BnaC04g44360D, BnaC07g15420D, BnaC08g17970D, BnaC03g51020D, BnaA08g14850D, BnaC03g12670D, BnaA07g10440D, BnaC03g10650D, BnaC03g63150D, BnaC04g18870D, BnaC09g29770D, BNAC07G05930D, BnaC09g10500D, BnaA03g26250D, BnaC05g45060D, BnaC09g47120D, BnaC09g19320D,
BnaA06g31170D, BnaC02g41760D, BnaC09g14460D, BnaC08g33310D, BnaC08g15870D, BnaC03g35840D, BnaA07g24090D, BnaAnng05570D, BnaC09g32330D, BnaA03g55610D, BnaC09g23750D, BnaC03g69480D, BnaA02g25240D, BnaC04g56960D, BnaA05g30980D, BnaC03g22210D, BnaC07g15510D, BnaA01g00340D, BnaC04g00440D, BnaA03g19900D, BnaCnng49270D, BnaCnng33580D, BnaC08g12760D, BnaC06g29600D, BnaC04g51020D,
BnaCnng35080D, BnaA07g23350D, BnaA02g26670D, BnaA04g02350D, BnaC07g04340D, BnaC01g15260D, BnaC01g19050D, BnaC09g39250D, BnaC02g00140D, BnaCnng70290D, BnaAnng12510D, BnaA06g07550D, BnaC08g47750D, BnaA03g23740D, BnaA01g08100D, BnaC07g35050D, BnaCnng05720D, BnaC07g48840D, BnaA03g41830D, BnaC01g13800D, BnaA05g09060D, BnaCnng69000D, BnaA04g20400D, BnaCnng54190D, BnaA02g15620D,
BnaC06g25650D, BnaAnng36440D, BnaC01g41590D, BnaA10g14290D, BnaC07g01080D, BnaC08g03090D, BnaA07g38600D, BnaA10g24750D, BnaA10g18390D, BnaC09g13440D, BnaC03g16940D, BnaA05g08990D, BnaC03g66640D, BnaC08g48300D, BnaC08g50170D, BnaA09g42410D, BnaAnng16230D, BnaC08g10230D, BnaC08g15880D, BnaC09g07630D, BnaA09g34730D, BnaC01g02900D, BnaA09g09360D, BnaCnng52610D, BnaA10g29790D,
BnaC09g13930D, BnaC01g35040D, BnaC08g25890D, BnaA05g31030D, BnaCnng36540D, BnaC03g65860D, BnaC09g03400D, BnaA03g07420D, BnaC07g02030D, BnaC04g32590D, BnaC03g22180D, BnaC03g06240D, BnaC09g15940D, BnaC01g02010D, BnaA09g08970D, BNAANNG01180D, BnaC04g51030D, BnaC01g06810D, BnaAnng03670D, BnaC03g72480D, BnaA03g27650D, BnaA09g03120D, BnaA04g03770D, BnaC01g25850D, BnaA10g09920D,
BnaC07g41020D, BnaCnng05390D, BnaA04g15940D, BnaA01g34740D, BnaC01g23270D, BnaA10g26550D, BnaC09g07260D, BnaA09g52140D, BnaA05g30930D, BnaC04g19720D, BnaC03g54210D, BnaA08g20550D, BNAC05G07740D, BnaC02g41260D, BnaC04g25710D, BnaC04g33840D, BnaUnng01600D, BnaA01g04970D, BnaA02g31540D, BnaC03g33870D, BnaC08g41680D, BnaC04g09040D, BnaA06g04790D, BnaC01g25950D, BnaCnng00950D,
BnaA08g25020D, BnaC07g29350D, BnaA04g06750D, BnaAnng39420D, BnaC03g32950D, BNAC02G09650D, BnaA02g33660D, BnaA02g04970D, BnaA09g07990D, BnaAnng40060D, BnaC07g30290D, BnaA04g29610D, BnaAnng11410D, BnaA09g36310D, BnaA04g11960D, BnaA01g14200D, BnaA08g22090D, BnaC05g26990D, BnaAnng23920D, BnaA08g01110D, BnaA01g03270D, BnaA10g07170D, BnaA10g21050D, BnaC05g19430D, BnaC09g33630D,
BnaA03g31430D, BnaC03g54780D, BnaCnng73240D, BnaCnng15670D, BnaA04g20560D, BnaA10g20630D, BnaAnng33010D, BnaC06g20040D, BnaA09g16280D, BnaC02g36280D
